Organism: Chania multitudinisentens RB-25, genome GCF_000520015.2 (Gammaproteobacteria); 14 of 15 orthologous groups of one pathway present.

- NuoB, NADH:ubiquinone oxidoreductase 20 kD subunit (chain B) or related Fe-S oxidoreductase (COG0377; EC 7.1.1.2): Z042_RS12460 (WP_024911405.1, 224 aa)
  a ubiquinone + NADH + 5 H(+)(in) = a ubiquinol + NAD(+) + 4 H(+)(out)
- NuoD, NADH:ubiquinone oxidoreductase 49 kD subunit (chain D) (COG0649; EC 7.1.1.2): Z042_RS12465 (WP_024911404.1, 598 aa)
  a ubiquinone + NADH + 5 H(+)(in) = a ubiquinol + NAD(+) + 4 H(+)(out)
- NuoK, NADH:ubiquinone oxidoreductase subunit 11 or 4L (chain K) (COG0713; EC 7.1.1.2): Z042_RS12500 (WP_024911397.1, 100 aa)
  a ubiquinone + NADH + 5 H(+)(in) = a ubiquinol + NAD(+) + 4 H(+)(out)
- NuoA, NADH:ubiquinone oxidoreductase subunit 3 (chain A) (COG0838; EC 7.1.1.2): Z042_RS12455 (WP_024911406.1, 145 aa)
  a ubiquinone + NADH + 5 H(+)(in) = a ubiquinol + NAD(+) + 4 H(+)(out)
- NuoJ, NADH:ubiquinone oxidoreductase subunit 6 (chain J) (COG0839; EC 7.1.1.2): Z042_RS12495 (WP_024911398.1, 186 aa)
  a ubiquinone + NADH + 5 H(+)(in) = a ubiquinol + NAD(+) + 4 H(+)(out)
- NuoC, NADH:ubiquinone oxidoreductase 27 kD subunit (chain C) (COG0852; EC 7.1.1.2): Z042_RS12465 (WP_024911404.1, 598 aa)
  a ubiquinone + NADH + 5 H(+)(in) = a ubiquinol + NAD(+) + 4 H(+)(out)
- NuoH, NADH:ubiquinone oxidoreductase subunit 1 (chain H) (COG1005; EC 7.1.1.2): Z042_RS12485 (WP_024911400.1, 325 aa)
  a ubiquinone + NADH + 5 H(+)(in) = a ubiquinol + NAD(+) + 4 H(+)(out)
- NuoN, NADH:ubiquinone oxidoreductase subunit 2 (chain N) (COG1007; EC 7.1.1.2): Z042_RS12515 (WP_024911394.1, 487 aa)
  a ubiquinone + NADH + 5 H(+)(in) = a ubiquinol + NAD(+) + 4 H(+)(out)
- NuoM, NADH:ubiquinone oxidoreductase subunit 4 (chain M) (COG1008; EC 7.1.1.2): Z042_RS12510 (WP_024911395.1, 509 aa)
  a ubiquinone + NADH + 5 H(+)(in) = a ubiquinol + NAD(+) + 4 H(+)(out)
- NuoL, Membrane H+-translocase/NADH:ubiquinone oxidoreductase subunit 5 (chain L)/Multisubunit Na+/H+ antiporter, MnhA subunit (COG1009; EC 7.1.1.2): Z042_RS12505 (WP_024911396.1, 615 aa)
  a ubiquinone + NADH + 5 H(+)(in) = a ubiquinol + NAD(+) + 4 H(+)(out)
- NuoG, NADH dehydrogenase/NADH:ubiquinone oxidoreductase 75 kD subunit (chain G) (COG1034; EC 7.1.1.2): Z042_RS12480 (WP_024911401.1, 911 aa), Z042_RS25115 (WP_071882833.1, 86 aa)
  a ubiquinone + NADH + 5 H(+)(in) = a ubiquinol + NAD(+) + 4 H(+)(out)
- NuoI, Formate hydrogenlyase subunit 6/NADH:ubiquinone oxidoreductase 23 kD subunit (chain I) (COG1143; EC 7.1.1.2): Z042_RS10580 (WP_024913187.1, 86 aa), Z042_RS11280 (WP_024912618.1, 250 aa), Z042_RS12490 (WP_024911399.1, 180 aa), Z042_RS15655 (WP_024910745.1, 1177 aa)
  a ubiquinone + NADH + 5 H(+)(in) = a ubiquinol + NAD(+) + 4 H(+)(out)
- NuoF, NADH:ubiquinone oxidoreductase, NADH-binding 51 kD subunit (chain F) (COG1894; EC 7.1.1.2): Z042_RS12475 (WP_024911402.1, 450 aa)
  a ubiquinone + NADH + 5 H(+)(in) = a ubiquinol + NAD(+) + 4 H(+)(out)
- NuoE, NADH:ubiquinone oxidoreductase 24 kD subunit (chain E) (COG1905; EC 7.1.1.2): Z042_RS12470 (WP_024911403.1, 177 aa)
  a ubiquinone + NADH + 5 H(+)(in) = a ubiquinol + NAD(+) + 4 H(+)(out)
Not found in this genome: NDUFA12 (COG3761)

Pathway or system: NADH dehydrogenase.
